Chorismate biosynthesis in Acidithiobacillus ferridurans

Class: Metabolic intermediate biosynthesis. Proteins placed by automatic annotation (unreviewed entries).

Sub-pathway: chorismate from D-erythrose 4-phosphate and phosphoenolpyruvate
Step 2 of 7: 3-dehydroquinate synthase (EC 4.2.3.4). Genes: aroB (AFERRID_19680, A0A2Z6IJ65)
  7-phospho-2-dehydro-3-deoxy-D-arabino-heptonate = 3-dehydroquinate + phosphate [RHEA:21968]
Step 3 of 7: 3-dehydroquinate dehydratase (EC 4.2.1.10). Genes: aroQ (AFERRID_12110, A0A2Z6IMG3)
  3-dehydroquinate = 3-dehydroshikimate + H2O [RHEA:21096]
Step 4 of 7: shikimate dehydrogenase (NADP(+)) (EC 1.1.1.25). Genes: aroE (AFERRID_12280, A0A2Z6IH56)
  shikimate + NADP(+) = 3-dehydroshikimate + NADPH + H(+) [RHEA:17737]
Step 5 of 7: shikimate kinase (EC 2.7.1.71). Genes: aroK (AFERRID_19690, A0A2Z6IIS7)
  shikimate + ATP = 3-phosphoshikimate + ADP + H(+) [RHEA:13121]
Step 6 of 7: 3-phosphoshikimate 1-carboxyvinyltransferase (EC 2.5.1.19). Genes: aroA (AFERRID_21230, A0A2Z6IN95)
  3-phosphoshikimate + phosphoenolpyruvate = 5-O-(1-carboxyvinyl)-3-phosphoshikimate + phosphate [RHEA:21256]
Step 7 of 7: chorismate synthase (EC 4.2.3.5). Genes: aroC (AFERRID_29670, A0A2Z6IMG4)
  5-O-(1-carboxyvinyl)-3-phosphoshikimate = chorismate + phosphate [RHEA:21020]
